Organism: Zostera marina
Source: MapMan bin assignment (PLAZA 5.0)

Genes assigned to this bin (3):
- Zosma03g21140
- Zosma05g32700
- Zosma154g00090

MapMan bin: RNA processing > organelle machinery > RNA modification > C-to-U RNA editing > PPR-type RNA editing factor activities > RNA editing factor (MEF37)
Identifier: 16.11.3.3.4.21
Parent bin: RNA processing > organelle machinery > RNA modification > C-to-U RNA editing > PPR-type RNA editing factor activities
